Organism: Thalassospira profundimaris. Proteins placed by automatic annotation (unreviewed entries).

Sub-pathway: L-ectoine from L-aspartate 4-semialdehyde
Step 1 of 3: diaminobutyrate--2-oxoglutarate transaminase (EC 2.6.1.76). Genes: TH30_07920 (A0A367X2U7), TH25_06360 (A0A367XIQ6)
  L-2,4-diaminobutanoate + 2-oxoglutarate = L-aspartate 4-semialdehyde + L-glutamate [RHEA:11160]
Step 2 of 3: diaminobutyrate acetyltransferase (EC 2.3.1.178). Genes: ectA (TH30_07925, A0A367X3Q8), ectA (TH25_06365, A0A367XIV4)
  L-2,4-diaminobutanoate + acetyl-CoA = (2S)-4-acetamido-2-aminobutanoate + CoA + H(+) [RHEA:16901]
Step 3 of 3: ectoine synthase (EC 4.2.1.108). Genes: ectC (TH30_07915, A0A367W763), ectC (TH25_25255, A0A367WFZ4), ectC (TH25_06355, A0A367XHP4)
  (2S)-4-acetamido-2-aminobutanoate = L-ectoine + H2O [RHEA:17281]

Pathway: ectoine biosynthesis (amine and polyamine biosynthesis) in Thalassospira profundimaris.
